A KEGG organism pathway
Organism: Bacillus rossius redtenbacheri (Eukaryotes > Animals > Insects > other Insecta)
Projected from a reference pathway through KEGG orthologs, so not all of it need apply to this organism.

## Interactions and regulation (reference wiring, genes placed by orthology)
Key: -> activation, -| inhibition, => induced expression, =| repressed expression, --- binding, -+- dissociation, ..> indirect effect, -/- lost interaction, ... state change.
Acetylcholine -> 134542993 [CHRMN]
L-Adrenaline/L-Noradrenaline -> 134531314 [ADRA1B]
Dopamine -> Dop2R/134536451 [DRD1]/134535676 [DRD1N]
134529925 [LYPD6B] -> 134540477 [CHRNA2]
N-Acetylaspartylglutamate -> Nmdar1 group (Nmdar1, Nmdar2, 134534556 [GRIN2B], 134535392 [GRIN3A])
4-Aminobutanoate -> 134532474 [GABRA]/134532087 [GABRB]
Acetylcholine -> 134540477 [CHRNA2]
Serotonin -> 5-HT2A/134540832 [HTR7]
L-Glutamate -> Nmdar2 group (Nmdar1, Nmdar2, 134529297 [GRIA3], 134534556 [GRIN2B], 134535392 [GRIN3A])
L-Aspartate -> Nmdar2 group
L-Cysteate -> Nmdar2 group
L-Homocysteic acid -> Nmdar2 group
Gpa2 -> 134536324 [TSHR]
Glycine -> pHCl-1
beta-Alanine -> pHCl-1
Taurine -> pHCl-1
Bombesin -> 134528871 [BRS3]
Prostaglandin E2 -> 134532461 [PTGER4]
Porphyrin -> 134536558 [TSPO]
Adenosine -> AdoR/134535865 [ADORA2B]
4-Aminobutanoate -> GABA-B-R1
Progesterone -> 134536233 [PGRMC1_2]/134536262 [PGRMC1_2]
Progesterone -> 134536233 [PGRMC1_2]/134536262 [PGRMC1_2]

## Genes
134527240: trypsin beta-like [K01312; EC 3.4.21.4]
134527249: trypsin alpha-3-like [K01312; EC 3.4.21.4]
134527612: trypsin-like [K01312; EC 3.4.21.4]
134527677: uncharacterized protein LOC134527677 isoform X1 [K01312; EC 3.4.21.4]
134528402: trypsin-2-like [K01312; EC 3.4.21.4]
134528456: trypsin epsilon-like isoform X1 [K01312; EC 3.4.21.4]
134530711: trypsin alpha-3-like [K01312; EC 3.4.21.4]
134530797: trypsin-3-like [K01312; EC 3.4.21.4]
134530798: trypsin-7-like [K01312; EC 3.4.21.4]
134530799: trypsin-3-like [K01312; EC 3.4.21.4]
134530800: trypsin-1-like [K01312; EC 3.4.21.4]
134530903: chymotrypsin-2-like [K01312; EC 3.4.21.4]
134531360: trypsin-4-like [K01312; EC 3.4.21.4]
134532969: trypsin alpha-3-like [K01312; EC 3.4.21.4]
134532975: trypsin-1-like [K01312; EC 3.4.21.4]
134532984: trypsin-1-like [K01312; EC 3.4.21.4]
134533823: trypsin II-P29-like [K01312; EC 3.4.21.4]
134534098: trypsin-1-like isoform X1 [K01312; EC 3.4.21.4]
134534099: trypsin-3-like [K01312; EC 3.4.21.4]
134534100: trypsin-1-like [K01312; EC 3.4.21.4]
134534101: trypsin-1-like [K01312; EC 3.4.21.4]
134534102: trypsin-4-like [K01312; EC 3.4.21.4]
134534451: trypsin-7-like [K01312; EC 3.4.21.4]
134535671: chymotrypsin-2-like [K01312; EC 3.4.21.4]
134535677: trypsin-1-like [K01312; EC 3.4.21.4]
134535936: trypsin-like isoform X1 [K01312; EC 3.4.21.4]
134537877: trypsin-7-like isoform X1 [K01312; EC 3.4.21.4]
134539878: trypsin-1-like [K01312; EC 3.4.21.4]
134541616: chymotrypsin-1-like isoform X1 [K01312; EC 3.4.21.4]
134542989: trypsin-1-like [K01312; EC 3.4.21.4]
134543007: trypsin 3A1-like [K01312; EC 3.4.21.4]
134543055: trypsin-like [K01312; EC 3.4.21.4]
134543124: trypsin-5-like [K01312; EC 3.4.21.4]
134543339: trypsin 3A1-like [K01312; EC 3.4.21.4]
134542993: muscarinic acetylcholine receptor [K04134]
134531314: adrenergic receptor alpha-1B [K04136]
134536451: dopamine receptor D1 [K04144]
Dop2R (134534629): dopamine receptor D2 [K04145]
134535676: dopamine receptor D1-like [K04148]
5-HT2A (134537267): alpha-1D adrenergic receptor [K04157]
134540832: 5-hydroxytryptamine receptor 7 [K04163]
134528871: neuropeptide CCHamide-1 receptor-like [K04170]
134528563: tachykinin-like peptides receptor 99D [K04224]
134535931: arginine vasopressin receptor 1A [K04226]
134538573: orexin/Hypocretin receptor type 1-like [K04239]
134538607: lutropin-choriogonadotropic hormone receptor [K04248]
134536324: thyrotropin receptor [K04249]
134532461: prostaglandin E receptor 4 [K04261]
AdoR (134530823): adenosine receptor A2a [K04266]
134535865: adenosine receptor A2b [K04267]
134537632: thyrotropin-releasing hormone receptor [K04282]
134540906: corticotropin releasing hormone receptor 1 [K04578]
134537637: parathyroid hormone receptor 1 [K04585]
GABA-B-R1 (134527466): gamma-aminobutyric acid type B receptor subunit 1 isoform X1 [K04615]
134540477: acetylcholine receptor subunit beta-like isoform X1 [K04804]
134532474: gamma-aminobutyric acid receptor subunit alpha [K05175]
134532087: gamma-aminobutyric acid receptor subunit beta-like isoform X1 [K05181]
pHCl-1 (134533153): glycine receptor alpha-3 [K05195]
134529297: glutamate receptor 3 [K05199]
Nmdar1 (134542345): glutamate receptor ionotropic, NMDA 1 [K05208]
Nmdar2 (134534003): glutamate receptor ionotropic, NMDA 2B [K05210]
134534556: glutamate receptor ionotropic, NMDA 2B-like [K05210]
134535392: glutamate receptor ionotropic, NMDA 3A [K05213]
134536558: translocator protein [K05770]
134534450: neuropeptide Y receptor type 1 isoform X1 [K08375]
134535376: neuropeptide S receptor [K08376]
134536233: membrane-associated progesterone receptor component 1-like [K17278]
134536262: membrane-associated progesterone receptor component 1-like [K17278]
134529925: Ly-6/uPAR domain-containing protein 6B [K25368]
Gpa2 (134531490): glycoprotein hormone alpha-2 [K25483]

Name of this pathway: Neuroactive ligand-receptor interaction - Bacillus rossius redtenbacheri
KEGG pathway bror04080
Class: Environmental Information Processing > Signaling molecules and interaction
